External stimuli response > toxic compounds > arsenic > vacuolar sequestration > glutathione S-conjugate transporter
Fragaria vesca, MapMan bin assignment (PLAZA 5.0)

Identifier: 26.7.2.4.1
Parent bin: External stimuli response > toxic compounds > arsenic > vacuolar sequestration

Genes assigned to this bin (4):
- FvH4_2g14981
- FvH4_2g14980
- FvH4_3g09710
- FvH4_3g09720
